Linoleic acid metabolism in Dickeya zeae (strain Ech1591)
Subsystem of Path2Models BMID000000140652, a genome-scale metabolic model of Dickeya zeae (strain Ech1591). It holds 2 reactions and 2 genes.
The model assigns no subsystems; reactions are grouped by the KEGG pathway of their KEGG reaction, so a group may be only a fragment of its pathway. Arrows are two-way because the pipeline did not curate directions.

- H(+) + NADH(2-) + 13-KODE <=> NAD(+) + 13(S)-HODE in the intracellular. 13-HODE:NAD+ oxidoreductase, encoded by DD1591_RS12910.
- linoleate + 1-acylglycerophosphocholine <=> a 1,2-diacyl-sn-glycero-3-phosphocholine + H2O in the intracellular. Phosphatidylcholine 2-acylhydrolase (EC 3.1.1.4), encoded by pldA.